One subsystem of Path2Models BMID000000140895, a genome-scale metabolic model of Caldicellulosiruptor kristjanssonii (strain ATCC 700853 / DSM 12137 / I77R1B): 7 reactions and 11 genes.
The model assigns no subsystems; reactions are grouped by the KEGG pathway of their KEGG reaction, so a group may be only a fragment of its pathway. Arrows are two-way because the pipeline did not curate directions.

1. Phenylacetate:CoA ligase, EC 6.2.1.-, 6.2.1.30
   diphosphate(3-) + AMP + phenylacetyl-CoA(4-) ⇌ CoA + ATP + phenylacetate  (intracellular)
   Genes: Calkr_0530 or Calkr_0996 or Calkr_1489 or Calkr_1492 or MetaCyc_GI3P_1020_MONOMER or MetaCyc_GI3P_1515_MONOMER or MetaCyc_GI3P_1518_MONOMER
   KEGG R02539

2. L-Phenylalanine:2-oxoglutarate aminotransferase, EC 2.6.1.1, 2.6.1.24, 2.6.1.42, 2.6.1.5, 2.6.1.57, 2.6.1.58, 2.6.1.60, 2.6.1.7, 2.6.1.9
   2-oxoglutarate + L-phenylalanine ⇌ keto-phenylpyruvate + L-glutamate  (intracellular)
   Genes: Calkr_1462 or Calkr_1866 or Calkr_1109
   KEGG R00694

3. L-phenylalanine:NAD+ oxidoreductase (deaminating), EC 1.4.1.20, 1.4.1.9
   H2O + NAD(+) + L-phenylalanine ⇌ H(+) + NADH(2-) + NH4(+) + keto-phenylpyruvate  (intracellular)
   Genes: Calkr_1109 or Calkr_1462 or Calkr_1866
   KEGG R00688

4. acetaldehyde:NAD+ oxidoreductase (CoA-acetylating), EC 1.2.1.10
   H(+) + NADH(2-) + acetyl-CoA(4-) ⇌ CoA + acetaldehyde + NAD(+)  (intracellular)
   KEGG R00228

5. L-Phenylalanine:oxygen oxidoreductase (deaminating), EC 1.4.3.2
   H2O + dioxygen + L-phenylalanine ⇌ NH4(+) + keto-phenylpyruvate + hydrogen peroxide  (intracellular)
   Genes: Calkr_1109 or Calkr_1462 or Calkr_1866
   KEGG R00689

6. L-phenylalanine:pyruvate aminotransferase, EC 2.6.1.58
   pyruvate + L-phenylalanine ⇌ keto-phenylpyruvate + L-alanine zwitterion  (intracellular)
   Genes: Calkr_1109 or Calkr_1462 or Calkr_1866
   KEGG R00692

7. N-Benzoylglycine amidohydrolase, EC 3.5.1.32
   benzoate + glycine ⇌ N-benzoylglycine + H2O  (intracellular)
   Genes: Calkr_0789
   KEGG R01424

Genes: Calkr_0530, Calkr_0996, Calkr_1489, Calkr_1492, MetaCyc_GI3P_1020_MONOMER, MetaCyc_GI3P_1515_MONOMER, MetaCyc_GI3P_1518_MONOMER, Calkr_1462, Calkr_1866, Calkr_1109, Calkr_0789

Subsystem: Phenylalanine metabolism